# Nup43
Organism: Mus musculus (translated from human by orthology)
Evidence: text mining, prediction, high-throughput screens or automatic expansion of pathway diagrams; not curated as such by hand
Identifier: P59235
Protein name: Nucleoporin Nup43

Text-mined or predicted regulation:
E2f4 (Transcription factor E2F4) regulates transcription of Nup43 [HTRIdb, PAZAR, DoRothEA confidence D; PMID 17531812]
Transcription factors without a cited paper, each regulates transcription of Nup43: Ctcf, Ets1, Hnf4a, Spi1, Stat1, Tfap2c [PAZAR, DoRothEA confidence D]; Fos [JASPAR, PAZAR, DoRothEA confidence C]